Carbohydrate-active enzymes of one genome, by CAZy family (locus or protein name [GenBank protein]).
Glycoside Hydrolases (GH) in 16 proteins; GlycosylTransferases (GT) in 31 proteins; Carbohydrate Esterases (CE) in 2 proteins; Carbohydrate-Binding Modules (CBM) in 3 proteins

GH1 (1): QM007_05250 [WHS51367.1]
GH2 (1): QM007_10465 [WHS50320.1]
GH13 (4): QM007_03275 [WHS51505.1]; QM007_03270 [WHS51007.1]; QM007_03645 [WHS51077.1]; QM007_10215 [WHS50273.1]
GH15 (1): QM007_00710 [WHS50542.1]
GH16 (1): QM007_00570 [WHS50519.1]
GH23 (1): QM007_10385 [WHS50305.1]
GH32 (1): QM007_02735 [WHS50903.1]
GH33 (1): QM007_09920 [WHS50216.1]
GH76 (1): QM007_09805 [WHS50195.1]
GHnc (1): QM007_06730 [WHS49623.1]
GHnc+CBM50 (1): QM007_08620 [WHS49973.1]
GT1 (3): QM007_07410 [WHS49747.1]; QM007_08765 (PssD) (fragment) [WHS49999.1]; QM007_08770 (fragment) [WHS50000.1]
GT2 (9): QM007_07255 [WHS49717.1]; QM007_02015 (fragment) [WHS50775.1]; QM007_08745 [WHS49995.1]; QM007_00320 [WHS50472.1]; QM007_08895 [WHS50025.1]; QM007_06060 [WHS49497.1]; QM007_08840 [WHS50014.1]; QM007_00330 [WHS50474.1]; QM007_00305 [WHS50469.1]
GT2+GT2 (1): QM007_04060 [WHS51156.1]
GT4 (9): QM007_07420 [WHS49749.1]; QM007_08860 [WHS50018.1]; QM007_08485 [WHS49947.1]; QM007_08835 [WHS50013.1]; QM007_08850 [WHS50016.1]; QM007_05855 [WHS49459.1]; QM007_07415 [WHS49748.1]; QM007_03185 [WHS50991.1]; QM007_00315 [WHS50471.1]
GT5 (1): QM007_07450 (GlgA) [WHS49755.1]
GT12 (1): QM007_04775 [WHS51286.1]
GT28 (1): QM007_07545 (MurG) [WHS49773.1]
GT35 (1): QM007_07465 [WHS49758.1]
GT39 (1): QM007_08960 [WHS50037.1]
GT51 (1): QM007_02140 [WHS50798.1]
GT87 (3): QM007_01175 [WHS50628.1]; QM007_08940 [WHS50033.1]; QM007_10365 [WHS50301.1]
CE9 (1): QM007_01630 [WHS50706.1]
CE14 (1): QM007_09075 (McA) [WHS50059.1]
CBM48+GH13 (2): QM007_07445 (GlgX) [WHS49754.1]; QM007_07460 (GlgB) [WHS49757.1]

The entry described above is Rothia sp. SD9660Na.